Phenylalanine metabolism - Arachidicoccus ginsenosidivorans
KEGG pathway agi00360
Organism: Arachidicoccus ginsenosidivorans (Prokaryotes > Bacteria > Bacteroidota > Arachidicoccus)
Genes are placed on KEGG's reference pathway by orthology. The organism may not use every step.
Class: Metabolism > Amino acid metabolism

Reactions:
  Phenylpyruvate <=> L-Phenylalanine. L-Phenylalanine + 2-Oxoglutarate <=> Phenylpyruvate + L-Glutamate (R00694, EC 2.6.1.1, 2.6.1.9). Catalysed by aspartate aminotransferase: FSB73_08315; histidinol-phosphate aminotransferase: hisC (FSB73_16915).
  D-Phenylalanine => Phenylpyruvate. D-Phenylalanine + H2O + Quinone <=> Phenylpyruvate + Ammonia + Hydroquinone (R01374, EC 1.4.5.1). Catalysed by D-amino-acid dehydrogenase: FSB73_05615.
  Phenylpyruvate => 2-Hydroxyphenylacetate. Phenylpyruvate + Oxygen <=> 2-Hydroxyphenylacetate + CO2 (R01372, EC 1.13.11.27). Catalysed by 4-hydroxyphenylpyruvate dioxygenase: hppD (FSB73_04175).
  L-Phenylalanine => 2-Phenylacetamide. L-Phenylalanine + Oxygen <=> 2-Phenylacetamide + CO2 (R00698, EC 1.11.1.21). Catalysed by catalase-peroxidase: katG (FSB73_11935).
  L-Phenylalanine => L-Tyrosine. Tetrahydrobiopterin + L-Phenylalanine + Oxygen <=> Dihydrobiopterin + L-Tyrosine + H2O (R01795, EC 1.14.16.1). Catalysed by phenylalanine-4-hydroxylase: FSB73_11340.
